# Chromatin organisation > histone chaperone activities > HIRA histone chaperone complex > component HIRA

Organism: Avicennia marina
Source: MapMan bin assignment (PLAZA 5.0)

Genes assigned to this bin (1):
- MSTRG.18747

Identifier: 12.2.3.1
Parent bin: Chromatin organisation > histone chaperone activities > HIRA histone chaperone complex
